Carbapenem biosynthesis - Aeromonas dhakensis
KEGG pathway adh00332
Organism: Aeromonas dhakensis (Prokaryotes > Bacteria > other Gammaproteobacteria > Aeromonas)
Projected from a reference pathway through KEGG orthologs, so not all of it need apply to this organism.
Class: Metabolism > Biosynthesis of other secondary metabolites

Reactions
- L-Glutamate => L-Glutamyl 5-phosphate. ATP + L-Glutamate <=> ADP + L-Glutamyl 5-phosphate (R00239, EC 2.7.2.11). Catalysed by glutamate 5-kinase: CK627_08655.
- L-Glutamyl 5-phosphate => L-Glutamate 5-semialdehyde. L-Glutamate 5-semialdehyde + Orthophosphate + NADP+ <=> L-Glutamyl 5-phosphate + NADPH + H+ (R03313, EC 1.2.1.41). Catalysed by glutamate-5-semialdehyde dehydrogenase: CK627_08660.
